FANCE: predicted functional interactions
Reactome functional interaction network. Organism: Homo sapiens.

FANCE has a predicted functional interaction (classifier score) with HELQ (0.88), MCM9 (0.88), NABP2 (0.88).